# Monobactam biosynthesis - Pseudomonas lundensis
KEGG pathway plq00261
Organism: Pseudomonas lundensis (Prokaryotes > Bacteria > other Gammaproteobacteria > Pseudomonas)
Genes are placed on KEGG's reference pathway by orthology. The organism may not use every step.
Class: Metabolism > Biosynthesis of other secondary metabolites

Monobactams are beta-lactam antibiotics containing a monocyclic beta-lactam nucleus, which is structurally different from penicillin and cephalosporin core structures with another fused ring. This diagram shows biosynthesis of nocardicin A, a naturally occurring monobactam, via the pentapeptide formed by condensation of L-4-hydroxyphenylglycine (L-pHPG), L-arginine and L-serine. Other naturally occurring monobactams are also shown but the biosynthetic pathway is not yet fully characterized. Sulfazecin and other 3-aminomonobactamic acid derivatives are derived from serine or threonine, and tabtoxinine-beta-lactam is a phytotoxin. Aztreonam, a synthetic monobactam originally isolated as SQ 26,180 from Chromobacterium violaceum, is the first clinically used monobactam.

Reactions:
L-4-Hydroxyphenylglycine + L-Arginine + L-Serine => Nocardicin G. 5 ATP + 3 L-4-Hydroxyphenylglycine + L-Arginine + L-Serine + H2O <=> 5 AMP + 5 Diphosphate + Nocardicin G + L-4-Hydroxyphenylglycyl-L-arginine (R10880). Catalysed by MbtH protein: AA042_01475.
L-Aspartate => 4-Phospho-L-aspartate. ATP + L-Aspartate <=> ADP + 4-Phospho-L-aspartate (R00480, EC 2.7.2.4). Catalysed by aspartate kinase: AA042_16555.
Sulfate => Adenylyl sulfate. ATP + Sulfate <=> Diphosphate + Adenylyl sulfate (R00529, EC 2.7.7.4). Catalysed by bifunctional enzyme CysN/CysC: AA042_14815; sulfate adenylyltransferase subunit 2: AA042_14810.
Pyruvate + L-Aspartate 4-semialdehyde => (2S,4S)-4-Hydroxy-2,3,4,5-tetrahydrodipicolinate. L-Aspartate 4-semialdehyde + Pyruvate <=> (2S,4S)-4-Hydroxy-2,3,4,5-tetrahydrodipicolinate + H2O (R10147, EC 4.3.3.7). Catalysed by 4-hydroxy-tetrahydrodipicolinate synthase: AA042_02850, AA042_16860.
(2S,4S)-4-Hydroxy-2,3,4,5-tetrahydrodipicolinate => 2,3,4,5-Tetrahydrodipicolinate. 2,3,4,5-Tetrahydrodipicolinate + NAD+ + H2O <=> (2S,4S)-4-Hydroxy-2,3,4,5-tetrahydrodipicolinate + NADH + H+ (R04198, EC 1.17.1.8). Catalysed by 4-hydroxy-tetrahydrodipicolinate reductase: AA042_13945.
(2S,4S)-4-Hydroxy-2,3,4,5-tetrahydrodipicolinate => 2,3,4,5-Tetrahydrodipicolinate. 2,3,4,5-Tetrahydrodipicolinate + NADP+ + H2O <=> (2S,4S)-4-Hydroxy-2,3,4,5-tetrahydrodipicolinate + NADPH + H+ (R04199, EC 1.17.1.8). Catalysed by 4-hydroxy-tetrahydrodipicolinate reductase: AA042_13945.
Tabtoxinine-beta-lactam => N1-Acetyl-tabtoxinine-beta-lactam. Acetyl-CoA + Tabtoxinine-beta-lactam <=> CoA + N1-Acetyl-tabtoxinine-beta-lactam (R10893, EC 2.3.1.-). Catalysed by acetyltransferase: AA042_12960.

Other genes on the map:
AA042_19410: aspartate-semialdehyde dehydrogenase [K00133; EC 1.2.1.11]
